1,6-anhydro-N-acetylmuramate degradation in Sphingomonas rubra

Class: Amino-sugar metabolism. Proteins placed by automatic annotation (unreviewed entries).

Member: anhydro-N-acetylmuramic acid kinase (EC 2.7.1.170). Genes: anmK (SAMN04488241_101215, A0A1I5PTJ6)
  1,6-anhydro-N-acetyl-beta-muramate + ATP + H2O = N-acetyl-D-muramate 6-phosphate + ADP + H(+) [RHEA:24952]
